Molybdopterin biosynthesis in Gluconacetobacter azotocaptans

Class: Cofactor biosynthesis. Proteins placed by automatic annotation (unreviewed entries).

Member: molybdopterin synthase (EC 2.8.1.12). Genes: HLH34_12205 (A0A7W4JTM8)
  2 [molybdopterin-synthase sulfur-carrier protein]-C-terminal-Gly-aminoethanethioate + cyclic pyranopterin phosphate + H2O = molybdopterin + 2 [molybdopterin-synthase sulfur-carrier protein]-C-terminal Gly-Gly + 2 H(+) [RHEA:26333]
Member: molybdopterin molybdotransferase (EC 2.10.1.1). Genes: HLH34_13240 (A0A7W4JU41)
  adenylyl-molybdopterin + molybdate = Mo-molybdopterin + AMP + H(+) [RHEA:35047]
Member: GTP 3',8-cyclase (EC 4.1.99.22). Genes: moaA (HLH34_13130, A0A7W4JU04)
  GTP + AH2 + S-adenosyl-L-methionine = (8S)-3',8-cyclo-7,8-dihydroguanosine 5'-triphosphate + 5'-deoxyadenosine + L-methionine + A + H(+) [RHEA:49576]
Member: cyclic pyranopterin monophosphate synthase (EC 4.6.1.17). Genes: moaC (HLH34_13310, A0A7W4JU76)
  (8S)-3',8-cyclo-7,8-dihydroguanosine 5'-triphosphate = cyclic pyranopterin phosphate + diphosphate [RHEA:49580]
Other members. Genes: moaB (HLH34_18055, A0A7W4JVU4)
